Pathway: Fructose and mannose metabolism - Natronobacterium gregoryi
KEGG pathway nge00051
Organism: Natronobacterium gregoryi (Prokaryotes > Archaea > Methanobacteriota > Natronobacterium)
Derived from the reference map by orthology, which does not show that the pathway is active here.
Class: Metabolism > Carbohydrate metabolism

## Reactions
D-Mannose 6-phosphate <=> D-Mannose 1-phosphate (R01818, EC 5.4.2.8). Catalysed by phosphomannomutase / phosphoglucomutase: Natgr_1689.
D-Fructose 1,6-bisphosphate => D-Fructose 6-phosphate. D-Fructose 1,6-bisphosphate + H2O <=> D-Fructose 6-phosphate + Orthophosphate (R00762, EC 3.1.3.11). Catalysed by fructose-1,6-bisphosphatase I: Natgr_2901.
D-Fructose 1,6-bisphosphate <=> D-Glyceraldehyde 3-phosphate. D-Fructose 1,6-bisphosphate <=> Glycerone phosphate + D-Glyceraldehyde 3-phosphate (R01068, EC 4.1.2.13). Catalysed by fructose-bisphosphate aldolase, class I: Natgr_2902; fructose-bisphosphate aldolase / 2-amino-3,7-dideoxy-D-threo-hept-6-ulosonate synthase: Natgr_0761.
D-Glyceraldehyde 3-phosphate <=> Glycerone phosphate (R01015, EC 5.3.1.1). Catalysed by triosephosphate isomerase (TIM): Natgr_3595.
D-Fructose 1-phosphate <=> Glycerone phosphate + D-Glyceraldehyde (R02568, EC 4.1.2.13). Catalysed by fructose-bisphosphate aldolase, class I: Natgr_2902; fructose-bisphosphate aldolase / 2-amino-3,7-dideoxy-D-threo-hept-6-ulosonate synthase: Natgr_0761.
